Gut microbiome atlas model msp_0597: Drug metabolism - cytochrome P450
Organism: unclassified Clostridiales 5 (metagenomic species pangenome msp_0597)
19 reactions.
The model file names no subsystems; reactions are grouped by the subsystem or pathway that their identifiers have in BiGG, VMH, KEGG or MetaCyc, so a group may be only a fragment of its pathway.

1. rxn11795, EC 1.14.14.1
   NADPH + O2 + H+ + Tamoxifen -> H2O + NADP + Hydroxytamoxifen  (cytosol)

2. rxn11798, EC 1.14.14.1
   NADPH + O2 + H+ + N-Desmethyltamoxifen -> H2O + NADP + Endoxifen  (cytosol)

3. rxn11799, EC 1.14.14.1
   NADPH + O2 + H+ + Tamoxifen -> H2O + NADP + alpha-Hydroxytamoxifen  (cytosol)

4. rxn11802, EC 1.14.14.1
   NADPH + O2 + H+ + N-Desmethyltamoxifen -> H2O + NADP + alpha-Hydroxy-N-desmethyltamoxifen  (cytosol)

5. rxn11803, EC 1.14.14.1
   NADPH + O2 + H+ + Cyclophosphamide anhydrous -> H2O + NADP + 4-Hydroxycyclophosphamide  (cytosol)

6. rxn11805, EC 1.14.14.1
   4-Hydroxycyclophosphamide <-> 2 H+ + 4-Ketocyclophosphamide  (cytosol)

7. rxn11813, EC 1.14.14.1
   NADPH + O2 + H+ + Ifosfamide -> H2O + NADP + 4-Hydroxyifosfamide  (cytosol)

8. rxn11822, EC 1.14.14.1
   NADPH + O2 + H+ + Lidocaine -> H2O + NADP + 3-Hydroxylidocaine  (cytosol)

9. rxn11831, EC 1.14.14.1
   NADPH + O2 + H+ + Felbamate -> H2O + NADP + p-Hydroxyfelbamate  (cytosol)

10. rxn11832, EC 1.14.14.1
   NADPH + O2 + H+ + Felbamate -> H2O + NADP + 2-Hydroxyfelbamate  (cytosol)

11. rxn11840, EC 1.14.14.1
   NADPH + O2 + H+ + Carbamazepine -> H2O + NADP + Carbamazepine epoxide  (cytosol)

12. rxn11841, EC 1.14.14.1
   NADPH + O2 + H+ + Carbamazepine -> H2O + NADP + 3-Hydroxycarbamazepine  (cytosol)

13. rxn11851, EC 1.14.14.1
   2 H+ + 4-Ene-VPA -> Valproic acid  (cytosol)

14. rxn11852, EC 1.14.14.1
   NADPH + O2 + H+ + Valproic acid -> H2O + NADP + 4-OH-VPA  (cytosol)

15. rxn11853, EC 1.14.14.1
   NADPH + O2 + H+ + Valproic acid -> H2O + NADP + 5-OH-VPA  (cytosol)

16. rxn11854, EC 1.14.14.1
   NADPH + O2 + H+ + Valproic acid -> H2O + NADP + 3-OH-VPA  (cytosol)

17. rxn11992, EC 1.14.14.1
   H2O + Formaldehyde + Morphine + Oxidized flavoprotein <-> O2 + Codeine + Reduced flavoprotein  (cytosol)

18. rxn12031, EC 1.14.14.1
   O2 + Codeine + Reduced flavoprotein -> H2O + Formaldehyde + Oxidized flavoprotein + Norcodeine  (cytosol)

19. rxn12032, EC 1.14.14.1
   O2 + Morphine + Reduced flavoprotein -> H2O + Formaldehyde + Normorphine + Oxidized flavoprotein  (cytosol)